Pyridoxal 5'-phosphate salvage in Botrytis hyacinthi

Class: Cofactor metabolism. Proteins placed by automatic annotation (unreviewed entries).

Sub-pathway: pyridoxal 5'-phosphate from pyridoxine 5'-phosphate
Step 1 of 1: pyridoxal 5'-phosphate synthase (EC 1.4.3.5). Genes: BHYA_0639g00020 (A0A4Z1G7S5)
  pyridoxine 5'-phosphate + O2 = pyridoxal 5'-phosphate + H2O2 [RHEA:15149]
  pyridoxamine 5'-phosphate + O2 + H2O = pyridoxal 5'-phosphate + H2O2 + NH4(+) [RHEA:15817]
